1,4-dihydroxy-2-naphthoate biosynthesis in Halpernia humi

Class: Quinol/quinone metabolism. Proteins placed by automatic annotation (unreviewed entries).

Sub-pathway: 1,4-dihydroxy-2-naphthoate from chorismate
Step 2 of 7: 2-succinyl-5-enolpyruvyl-6-hydroxy-3-cyclohexene-1-carboxylic-acid synthase (EC 2.2.1.9). Genes: menD (SAMN05421847_1507, A0A1H5XQK8)
  isochorismate + 2-oxoglutarate + H(+) = 5-enolpyruvoyl-6-hydroxy-2-succinyl-cyclohex-3-ene-1-carboxylate + CO2 [RHEA:25593]
Step 6 of 7: 1,4-dihydroxy-2-naphthoyl-CoA synthase (EC 4.1.3.36). Genes: menB (SAMN05421847_2573, A0A1H6AQX3)
  2-succinylbenzoyl-CoA + H(+) = 1,4-dihydroxy-2-naphthoyl-CoA + H2O [RHEA:26562]
